A KEGG organism pathway
Organism: Bifidobacterium indicum (Prokaryotes > Bacteria > Actinomycetota > Bifidobacterium)
Derived from the reference map by orthology, which does not show that the pathway is active here.

Genes:
  BINDI_0985: single-stranded DNA-binding protein [K03111]
  BINDI_0166: single-strand binding protein [K03111]
  BINDI_0917: single-stranded DNA-binding protein [K03111]
  BINDI_1369: DNA replication and repair protein RecF [K03629]
  BINDI_0359: DNA repair protein RecO [K03584]
  BINDI_1261: recombination protein RecR [K06187]
  BINDI_0476: RecA protein [K03553]
  BINDI_0620: crossover junction ATP-dependent DNA helicase RuvA [K03550]
  BINDI_0619: Holliday junction DNA helicase RuvB [K03551; EC 5.6.2.4]
  BINDI_0621: crossover junction endodeoxyribonuclease RuvC [K01159; EC 3.1.21.10]
  BINDI_0203: ATP-dependent DNA helicase [K03655; EC 5.6.2.4]
  BINDI_0373: DNA polymerase III, alpha subunit [K02337; EC 2.7.7.7]
  BINDI_1367: DNA polymerase III subunit beta [K02338; EC 2.7.7.7]
  BINDI_1262: DNA polymerase III gamma and tau subunits [K02343; EC 2.7.7.7]
  BINDI_0545: DNA polymerase III, delta subunit [K02340; EC 2.7.7.7]
  BINDI_1244: DNA polymerase III, delta' subunit [K02341; EC 2.7.7.7]
  BINDI_0418: DNA polymerase III, epsilon subunit [K02342; EC 2.7.7.7]
  BINDI_0885: Primosomal protein N' [K04066; EC 5.6.2.4]

The pathway described above: Homologous recombination - Bifidobacterium indicum
KEGG pathway bii03440
Class: Genetic Information Processing > Replication and repair
